Fatty acids biosynthesis in Flavivirga eckloniae ECD14

Genome GCF_002886045.1 (Bacteroidota); 14 of 15 orthologous groups present.

- AccA, Acetyl-CoA carboxylase alpha subunit (COG0825; EC 6.4.1.2): C1H87_RS03810 (WP_102754543.1, 317 aa)
- AccB, Biotin carboxyl carrier protein (COG0511): C1H87_RS12785 (WP_102756189.1, 160 aa)
- AccD, Acetyl-CoA carboxylase beta subunit (COG0777; EC 6.4.1.2): C1H87_RS06940 (WP_102755115.1, 285 aa)
- FabD, Malonyl CoA-acyl carrier protein transacylase (COG0331; EC 2.3.1.39): C1H87_RS08840 (WP_102755453.1, 298 aa)
- FabH, 3-oxoacyl-[acyl-carrier-protein] synthase III (COG0332; EC 2.3.1.41;EC 2.3.1.180): C1H87_RS05600 (WP_102754876.1, 334 aa), C1H87_RS12780 (WP_102756188.1, 333 aa), C1H87_RS13130 (WP_102756254.1, 378 aa), C1H87_RS16910 (WP_102756947.1, 352 aa), C1H87_RS20630 (WP_102757629.1, 329 aa)
- FabG, 3-oxoacyl-[acyl-carrier-protein] reductase (COG1028; EC 1.1.1.100): C1H87_RS00595 (WP_102753955.1, 248 aa), C1H87_RS00730 (WP_102753979.1, 249 aa), C1H87_RS01990 (WP_102754214.1, 271 aa), C1H87_RS04360 (WP_102754645.1, 227 aa), C1H87_RS04515 (WP_102754672.1, 253 aa), C1H87_RS05005 (WP_102754766.1, 247 aa), C1H87_RS06620 (WP_102755055.1, 260 aa), C1H87_RS07290 (WP_102755178.1, 261 aa), C1H87_RS08115 (WP_102755329.1, 254 aa), C1H87_RS12340 (WP_102758253.1, 252 aa), C1H87_RS12710 (WP_102756176.1, 266 aa), C1H87_RS13155 (WP_102756258.1, 250 aa), C1H87_RS15685 (WP_102756720.1, 258 aa), C1H87_RS16025 (WP_102756785.1, 253 aa), C1H87_RS17900 (WP_102757130.1, 264 aa), C1H87_RS18160 (WP_199769372.1, 254 aa), C1H87_RS18805 (WP_102757297.1, 260 aa), C1H87_RS19305 (WP_102757391.1, 249 aa)
- FabA, 3-hydroxymyristoyl/3-hydroxydecanoyl-[acyl carrier protein] dehydratase (COG0764; EC 4.2.1.59): C1H87_RS00560 (WP_102753948.1, 469 aa), C1H87_RS13035 (WP_102756235.1, 121 aa)
- FabI, Enoyl-[acyl-carrier-protein] reductase (COG0623; EC 1.3.1.9): C1H87_RS03480 (WP_102754485.1, 273 aa)
- FabB, 3-oxoacyl-[acyl-carrier-protein] synthase (COG0304; EC 2.3.1.41): C1H87_RS10880 (WP_102755834.1, 387 aa), C1H87_RS13065 (WP_102756241.1, 354 aa), C1H87_RS13070 (WP_102756242.1, 400 aa), C1H87_RS13090 (WP_102756246.1, 385 aa), C1H87_RS13150 (WP_102756257.1, 410 aa), C1H87_RS13250 (WP_102756274.1, 416 aa), C1H87_RS21785 (WP_102757844.1, 415 aa)
- PaaJ, Acetyl-CoA acetyltransferase (COG0183; EC 2.3.1.9): C1H87_RS19420 (WP_102757412.1, 396 aa), C1H87_RS21605 (WP_102757811.1, 391 aa)
- FadB, 3-hydroxyacyl-CoA dehydrogenase (COG1250; EC 1.1.1.35): C1H87_RS02975 (WP_102754390.1, 296 aa), C1H87_RS19425 (WP_102757413.1, 802 aa)
- CaiD, Enoyl-CoA hydratase/carnithine racemase (COG1024; EC 4.2.1.17;EC 4.2.1.149): C1H87_RS07980 (WP_102755304.1, 250 aa), C1H87_RS11510 (WP_102755953.1, 260 aa), C1H87_RS12720 (WP_102756178.1, 255 aa), C1H87_RS19425 (WP_102757413.1, 802 aa)
- CaiA, Acyl-CoA dehydrogenase (COG1960; EC 1.3.99.-): C1H87_RS02425 (WP_102754292.1, 375 aa), C1H87_RS05895 (WP_102754926.1, 389 aa), C1H87_RS15040 (WP_102756598.1, 392 aa), C1H87_RS16620 (WP_102756895.1, 380 aa), C1H87_RS19415 (WP_102757411.1, 603 aa)
- AcpP, Acyl carrier protein (COG0236): C1H87_RS00355 (WP_102753908.1, 83 aa), C1H87_RS13075 (WP_102756243.1, 85 aa), C1H87_RS13145 (WP_102756256.1, 80 aa), C1H87_RS23685 (WP_102758157.1, 197 aa)
Not found in this genome: AccC (COG0439)
